Pathway: Caprolactam degradation - Micromonospora sagamiensis
KEGG pathway msag00930
Organism: Micromonospora sagamiensis (Prokaryotes > Bacteria > Actinomycetota > Micromonospora)
Genes are placed on KEGG's reference pathway by orthology. The organism may not use every step.
Class: Metabolism > Xenobiotics biodegradation and metabolism

Reactions:
  5-Carboxy-2-pentenoyl-CoA => (3S)-3-Hydroxyadipyl-CoA. 5-Carboxy-2-pentenoyl-CoA + H2O <=> (3S)-3-Hydroxyadipyl-CoA (R06942, EC 4.2.1.17). Catalysed by enoyl-CoA hydratase: paaG (GCM10017556_38300).
  Cyclohexane => Cyclohexanol. Cyclohexane + Oxygen + NADH + H+ <=> Cyclohexanol + NAD+ + H2O (R06945, EC 1.14.15.3). Catalysed by alkane 1-monooxygenase: GCM10017556_42190.
